Ctps1
Organism: Rattus norvegicus (translated from human by orthology)
Identifier: F7F0L0

Regulation collected from pathway and interaction resources:
1. Prkaca acts on Ctps1 [PhosphoSite, iPTMnet, phosphoELM; PMID 17189248, 17463002]
2. Gsk3b inhibits Ctps1 [PhosphoSite, SIGNOR; PMID 17681942]
3. Myc (Myc proto-oncogene protein) activates Ctps1 [SPIKE; PMID 17093053]
4. Prkca activates (majority of sources) or inhibits Ctps1 [PhosphoSite, SIGNOR, iPTMnet, phosphoELM; PMID 17463002]
5. Signalling regulators without a cited paper, each acts on Ctps1: Gsk3a [iPTMnet]; Prkx [PhosphoSite, phosphoELM]
6. Myc (Myc proto-oncogene protein) induces transcription of Ctps1 [Pavlidis2021; PMID 18628958]
7. Twist1 induces transcription of Ctps1 [SIGNOR, TRRUST, DoRothEA confidence D; PMID 19051271]
8. Twist2 (Twist-related protein 2) induces transcription of Ctps1 [SIGNOR, TRRUST, DoRothEA confidence D; PMID 19051271]
9. Binding partners, no direction known: Ctps1 [HINT, HuRI, IntAct; PMID 16820675, 28459447, 34583994, 25416956, 32296183]; Ctps2 [HINT, HuRI, IntAct; PMID 33961781, 35271311, 28514442, 32296183]; Ywhag [HPRD, SPIKE; PMID 15324660, 17145710]